Cellular respiration > oxidative phosphorylation > NADH dehydrogenase complex > non-core modules > beta subcomplex
Glycine max, MapMan bin assignment (PLAZA 5.0)

Identifier: 2.4.1.4.2
Parent bin: Cellular respiration > oxidative phosphorylation > NADH dehydrogenase complex > non-core modules
Child terms with annotated genes: Cellular respiration > oxidative phosphorylation > NADH dehydrogenase complex > non-core modules > beta subcomplex > component NDUFB1 (2); Cellular respiration > oxidative phosphorylation > NADH dehydrogenase complex > non-core modules > beta subcomplex > component NDUFB2 (2); Cellular respiration > oxidative phosphorylation > NADH dehydrogenase complex > non-core modules > beta subcomplex > component NDUFB3 (1); Cellular respiration > oxidative phosphorylation > NADH dehydrogenase complex > non-core modules > beta subcomplex > component NDUFB4 (1); Cellular respiration > oxidative phosphorylation > NADH dehydrogenase complex > non-core modules > beta subcomplex > component NDUFB7 (1); Cellular respiration > oxidative phosphorylation > NADH dehydrogenase complex > non-core modules > beta subcomplex > component NDUFB8 (2); Cellular respiration > oxidative phosphorylation > NADH dehydrogenase complex > non-core modules > beta subcomplex > component NDUFB9 (2); Cellular respiration > oxidative phosphorylation > NADH dehydrogenase complex > non-core modules > beta subcomplex > component NDUFB10 (2); Cellular respiration > oxidative phosphorylation > NADH dehydrogenase complex > non-core modules > beta subcomplex > component NDUFB11 (2)

Cellular respiration > oxidative phosphorylation > NADH dehydrogenase complex > non-core modules > beta subcomplex > component NDUFB1 (2):
LOC100306111, LOC100819728

Cellular respiration > oxidative phosphorylation > NADH dehydrogenase complex > non-core modules > beta subcomplex > component NDUFB2 (2):
LOC100499828, LOC100305691

Cellular respiration > oxidative phosphorylation > NADH dehydrogenase complex > non-core modules > beta subcomplex > component NDUFB3 (1):
LOC100306452

Cellular respiration > oxidative phosphorylation > NADH dehydrogenase complex > non-core modules > beta subcomplex > component NDUFB4 (1):
LOC100306283

Cellular respiration > oxidative phosphorylation > NADH dehydrogenase complex > non-core modules > beta subcomplex > component NDUFB7 (1):
LOC100306450

Cellular respiration > oxidative phosphorylation > NADH dehydrogenase complex > non-core modules > beta subcomplex > component NDUFB8 (2):
LOC100499749, LOC100306514

Cellular respiration > oxidative phosphorylation > NADH dehydrogenase complex > non-core modules > beta subcomplex > component NDUFB9 (2):
LOC100305723 LOC100527776

Cellular respiration > oxidative phosphorylation > NADH dehydrogenase complex > non-core modules > beta subcomplex > component NDUFB10 (2):
- LOC100500620 (uncharacterized LOC100500620)
- LOC100526869 (NADH dehydrogenase [ubiquinone] 1 beta subcomplex subunit 10-B)

Cellular respiration > oxidative phosphorylation > NADH dehydrogenase complex > non-core modules > beta subcomplex > component NDUFB11 (2):
- LOC100811405 (uncharacterized LOC100811405)
- LOC100817993 (uncharacterized LOC100817993)
